Fatty Acid Metabolism in Chlamydia psittaci 6BC
Subsystem of EMBL GEMs Chlamydia psittaci 6BC, a genome-scale metabolic model of Chlamydia psittaci 6BC. It holds 4 reactions.
The model file names no subsystems; reactions are grouped by the subsystem or pathway that their identifiers have in BiGG, VMH, KEGG or MetaCyc, so a group may be only a fragment of its pathway.

1. Palmitoyl CoA desaturase  n C160CoA   n C161CoA, EC 1.14.19.1
   H+ + NADPH + O2 + Palmitoyl-CoA (n-C16:0CoA) -> 2 H2O + Hexadecenoyl-CoA (n-C16:1CoA) + NADP+  (cytosol)

2. PLIPA1E160, EC 3.1.1.32
   H2O + Phosphatidylethanolamine (dihexadecanoyl, n-C16:0) -> 2-Acyl-sn-glycero-3-phosphoethanolamine (n-C16:0) + H+ + Hexadecanoate (n-C16:0)  (cytosol)

3. PLIPA1E180, EC 3.1.1.32
   H2O + Phosphatidylethanolamine (dioctadecanoyl, n-C18:0) -> 2-Acyl-sn-glycero-3-phosphoethanolamine (n-C18:0) + H+ + Octadecanoate (n-C18:0)  (cytosol)

4. FAS200
   3 H+ + Malonyl-CoA + 2 NADPH + Octadecanoate (n-C18:0) -> CO2 + CoA + H2O + 2 NADP+ + Arachidic acid  (cytosol)